One subsystem of Gut microbiome atlas model msp_1737, a genome-scale metabolic model of Bacteroides stercorirosoris (metagenomic species pangenome msp_1737): 15 reactions.
The model file names no subsystems; reactions are grouped by the subsystem or pathway that their identifiers have in BiGG, VMH, KEGG or MetaCyc, so a group may be only a fragment of its pathway.

reaction | equation | compartment | EC | gene rule | PMID
2-Dehydro-3-deoxy-D-octonate-8-phosphate | H2O + Phosphoenolpyruvate + D-Arabinose5-phosphate -> Phosphate + H+ + 3-Deoxy-D-manno-octulosonate8-phosphate | cytosol | 2.5.1.55, 4.1.2.16 | - | -
3-Deoxy-D-manno-octulosonate-8-phosphate 8-phosphohydrolase | H2O + 3-Deoxy-D-manno-octulosonate8-phosphate -> Phosphate + H+ + KDO | cytosol | 3.1.3.45 | - | -
CTP:3-deoxy-D-manno-octulosonate cytidylyltransferase | CTP + KDO -> PPi + CMP-KDO | cytosol | 2.7.7.38 | - | -
3-deoxy-D-manno-octulosonic acid transferase | CMP-KDO + Lipid IV(A) <-> CMP + KDO-lipid IV(A) | cytosol | 2.-.-.- | - | -
3-deoxy-D-manno-octulosonic acid transferase | CMP-KDO + KDO-lipid IV(A) <-> CMP + kdo2-lipid iva | cytosol | 2.-.-.- | - | -
Endotoxin Synthesis (lauroyl transferase) | kdo2-lipid iva + Dodecanoyl-ACP -> Lauroyl-KDO2-lipid IV(A) + ACP | cytosol | 2.3.1.- | - | -
D-glycero-D-manno-hepose 1-phosphate adenyltransferase | ATP + D-Glycero-D-manno-heptose1-phosphate <-> PPi + ADP-D-glycero-D-manno-heptose | cytosol | 2.7.-.-, 2.7.7.- | - | -
sedoheptulose 7-phosphate isomerase | Sedoheptulose7-phosphate <-> D-Glycero-D-manno-heptose7-phosphate | cytosol | 5.-.-.- | - | -
D-glycero-D-manno-heptose 7-phosphate kinase | ATP + D-Glycero-D-manno-heptose7-phosphate -> ADP + D-Glycero-D-manno-heptose1-7-bisphosphate | cytosol | 2.7.-.-, 2.7.1.- | - | -
(R)-3-Hydroxytetradecanoly-[acyl-carrier-protein]:UDP-N-acetyl- | UDP-N-acetylglucosamine + HMA -> UDP-3-O-(beta-hydroxymyristoyl)-N-acetylglucosamine + ACP | cytosol | 2.3.1.129 | - | -
UDP-3-O-acetylglucosamine deacetylase | H2O + UDP-3-O-(beta-hydroxymyristoyl)-N-acetylglucosamine -> Acetate + UDP-3-O-(beta-hydroxymyristoyl)-D-glucosamine | cytosol | 3.5.1.- | - | -
UDP-3-O-(3-hydroxymyristoyl)glucosamine acyltransferase | UDP-3-O-(beta-hydroxymyristoyl)-D-glucosamine + HMA -> H+ + UDP-2,3-bis(3-hydroxytetradecanoyl)glucosamine + ACP | cytosol | 2.3.1.- | - | -
UDP-2,3-bis(3-hydroxytetradecanoyl)glucosamine diphosphatase | H2O + UDP-2,3-bis(3-hydroxytetradecanoyl)glucosamine -> UMP + Lipid X | cytosol | 3.6.1.- | - | -
UDP-2,3-bis(3-hydroxytetradecanoyl)-beta-D-glucosamine:2,3-bis-(3- | UDP-2,3-bis(3-hydroxytetradecanoyl)glucosamine + Lipid X <-> UDP + Lipid A disaccharide | cytosol | 2.4.1.182 | - | -
ATP:2,3,2',3'-tetrakis(3-hydroxytetradecanoyl)-D-glucosaminyl-beta- | ATP + Lipid A disaccharide -> ADP + Lipid IV(A) | cytosol | 2.7.1.130 | - | -

Subsystem: Lipopolysaccharide biosynthesis